# Methane metabolism - Streptomonospora nanhaiensis
KEGG pathway snah00680
Organism: Streptomonospora nanhaiensis (Prokaryotes > Bacteria > Actinomycetota > Streptomonospora)
The steps and any description are KEGG's general ones. This genome's genes are matched to them by orthology.
Class: Metabolism > Energy metabolism

## Serine biosynthesis, glycerate-3P => serine (module M00020, complete in this genome)
(1) 3-Phospho-D-glycerate => 3-Phosphonooxypyruvate. 3-Phospho-D-glycerate + NAD+ <=> 3-Phosphonooxypyruvate + NADH + H+ (R01513, EC 1.1.1.95). Catalysed by D-3-phosphoglycerate dehydrogenase / 2-oxoglutarate reductase: OUQ99_25715, serA (OUQ99_26500).
(2) 3-Phosphonooxypyruvate => O-Phospho-L-serine. O-Phospho-L-serine + 2-Oxoglutarate <=> 3-Phosphonooxypyruvate + L-Glutamate (R04173, EC 2.6.1.52). Catalysed by phosphoserine aminotransferase: serC (OUQ99_03385).
(3) O-Phospho-L-serine => L-Serine. O-Phospho-L-serine + H2O <=> L-Serine + Orthophosphate (R00582, EC 3.1.3.3). Catalysed by phosphoserine phosphatase: serB (OUQ99_00800).

## F420 biosynthesis, archaea (module M00378, partly present)
(1) 5-Amino-6-(1-D-ribitylamino)uracil => 5-Amino-5-(4-hydroxybenzyl)-6-(D-ribitylimino)-5,6-dihydrouracil. 5-Amino-6-(1-D-ribitylamino)uracil + L-Tyrosine + S-Adenosyl-L-methionine <=> 5-Amino-5-(4-hydroxybenzyl)-6-(D-ribitylimino)-5,6-dihydrouracil + Iminoglycine + L-Methionine + 5'-Deoxyadenosine (R12161, EC 2.5.1.147). Catalysed by FO synthase: OUQ99_05220.
(2) 5-Amino-5-(4-hydroxybenzyl)-6-(D-ribitylimino)-5,6-dihydrouracil => 7,8-Didemethyl-8-hydroxy-5-deazariboflavin. 5-Amino-5-(4-hydroxybenzyl)-6-(D-ribitylimino)-5,6-dihydrouracil + S-Adenosyl-L-methionine <=> 7,8-Didemethyl-8-hydroxy-5-deazariboflavin + Ammonia + L-Methionine + 5'-Deoxyadenosine (R12162, EC 4.3.1.32). Catalysed by FO synthase: OUQ99_05220.
(3) New starting compound: (2S)-2-Phospholactate => (2S)-Lactyl-2-diphospho-5'-guanosine. (2S)-2-Phospholactate + GTP <=> (2S)-Lactyl-2-diphospho-5'-guanosine + Diphosphate (R09397, EC 2.7.7.68). Catalysed by 2-phospho-L-lactate/phosphoenolpyruvate guanylyltransferase: cofC (OUQ99_26395).
(4) (2S)-Lactyl-2-diphospho-5'-guanosine + 7,8-Didemethyl-8-hydroxy-5-deazariboflavin => Coenzyme F420-0. 7,8-Didemethyl-8-hydroxy-5-deazariboflavin + (2S)-Lactyl-2-diphospho-5'-guanosine <=> Coenzyme F420-0 + GMP (R09398, EC 2.7.8.28). Catalysed by LPPG:FO 2-phospho-L-lactate transferase: cofD (OUQ99_05240).
(5) Coenzyme F420-0 => Coenzyme F420-1. Coenzyme F420-0 + GTP + L-Glutamate <=> Coenzyme F420-1 + GDP + Orthophosphate (R09399, EC 6.3.2.31). Catalysed by dehydro coenzyme F420 reductase / coenzyme F420-0:L-glutamate ligase / coenzyme F420-1:gamma-L-glutamate ligase: OUQ99_05235.
(6) Coenzyme F420-1 => Coenzyme F420. Coenzyme F420-1 + GTP + L-Glutamate <=> Coenzyme F420 + GDP + Orthophosphate (R09400, EC 6.3.2.34). Catalysed by dehydro coenzyme F420 reductase / coenzyme F420-0:L-glutamate ligase / coenzyme F420-1:gamma-L-glutamate ligase: OUQ99_05235.

## Formaldehyde assimilation, serine pathway (module M00346, partly present)
(1) Glycine => L-Serine. 5,10-Methylenetetrahydrofolate + Glycine + H2O <=> Tetrahydrofolate + L-Serine (R00945, EC 2.1.2.1). Catalysed by glycine hydroxymethyltransferase: OUQ99_25100.
(2) L-Serine => Hydroxypyruvate. L-Serine + Glyoxylate <=> Hydroxypyruvate + Glycine (R00588, EC 2.6.1.45). Catalysed by alanine-glyoxylate transaminase / serine-glyoxylate transaminase / serine-pyruvate transaminase: OUQ99_12360, OUQ99_16265.
(3) Hydroxypyruvate => D-Glycerate. Reaction R01388. No gene is listed for this step.
(4) D-Glycerate => 2-Phospho-D-glycerate. Reaction R08572. No gene is listed for this step.
(5) 2-Phospho-D-glycerate <=> Phosphoenolpyruvate. 2-Phospho-D-glycerate <=> Phosphoenolpyruvate + H2O (R00658, EC 4.2.1.11). Catalysed by enolase 1/2/3: eno (OUQ99_26965).
(6) Phosphoenolpyruvate => Oxaloacetate. Orthophosphate + Oxaloacetate <=> H2O + Phosphoenolpyruvate + CO2 (R00345, EC 4.1.1.31). Catalysed by phosphoenolpyruvate carboxylase: OUQ99_04475.
(7) Oxaloacetate => (S)-Malate. (S)-Malate + NAD+ <=> Oxaloacetate + NADH + H+ (R00342, EC 1.1.1.37). Catalysed by malate dehydrogenase: OUQ99_23325.
(8) (S)-Malate => L-Malyl-CoA. Reaction R01256. No gene is listed for this step.
(9) L-Malyl-CoA => Glyoxylate. Reaction R00473. No gene is listed for this step.
(10) Glyoxylate => Glycine. Reaction R00588 (OUQ99_12360, OUQ99_16265), as in step 2 of module M00346.

## Formaldehyde assimilation, ribulose monophosphate pathway (module M00345, partly present)
(1) D-Ribulose 5-phosphate + Formaldehyde => D-arabino-Hex-3-ulose 6-phosphate. Reaction R05338. No gene is listed for this step.
(2) D-arabino-Hex-3-ulose 6-phosphate => D-Fructose 6-phosphate. Reaction R05339. No gene is listed for this step.
(3) D-Fructose 6-phosphate => D-Fructose 1,6-bisphosphate. ATP + D-Fructose 6-phosphate <=> ADP + D-Fructose 1,6-bisphosphate (R00756, EC 2.7.1.11). Catalysed by ATP-dependent phosphofructokinase / diphosphate-dependent phosphofructokinase: OUQ99_08595.
(4) D-Fructose 1,6-bisphosphate <=> D-Glyceraldehyde 3-phosphate. D-Fructose 1,6-bisphosphate <=> Glycerone phosphate + D-Glyceraldehyde 3-phosphate (R01068, EC 4.1.2.13). Catalysed by fructose-bisphosphate aldolase, class II: fbaA (OUQ99_30285).

## Further reactions
  Acetate <=> Acetyl phosphate. ATP + Acetate <=> ADP + Acetyl phosphate (R00315, EC 2.7.2.1). Catalysed by acetate kinase: OUQ99_14325.
  Acetate <=> Acetyl-CoA. ATP + Acetate + CoA <=> AMP + Diphosphate + Acetyl-CoA (R00235, EC 6.2.1.1). Catalysed by acetyl-CoA synthetase: acs (OUQ99_00755), OUQ99_14270, OUQ99_21460, OUQ99_25055.
  (2R)-3-Sulfolactate => 3-Sulfopyruvate. (2R)-3-Sulfolactate + NAD+ <=> 3-Sulfopyruvate + NADH + H+ (R07136, EC 1.1.1.37). Catalysed by malate dehydrogenase: OUQ99_23325.
  D-Fructose 1,6-bisphosphate => D-Fructose 6-phosphate. D-Fructose 1,6-bisphosphate + H2O <=> D-Fructose 6-phosphate + Orthophosphate (R00762, EC 3.1.3.11). Catalysed by fructose-1,6-bisphosphatase II: glpX (OUQ99_26740).
  L-Serine => 5,10-Methylenetetrahydromethanopterin. L-Serine + 5,6,7,8-Tetrahydromethanopterin <=> 5,10-Methylenetetrahydromethanopterin + Glycine + H2O (R09099, EC 2.1.2.1). Catalysed by glycine hydroxymethyltransferase: OUQ99_25100.
  2-Phospho-D-glycerate <=> 3-Phospho-D-glycerate (R01518, EC 5.4.2.11). Catalysed by 2,3-bisphosphoglycerate-dependent phosphoglycerate mutase: OUQ99_02485.
  Phosphoenolpyruvate => Enolpyruvoyl-2-diphospho-5'-guanosine. Phosphoenolpyruvate + GTP <=> Enolpyruvoyl-2-diphospho-5'-guanosine + Diphosphate (R12646, EC 2.7.7.105). Catalysed by 2-phospho-L-lactate/phosphoenolpyruvate guanylyltransferase: cofC.
  Enolpyruvoyl-2-diphospho-5'-guanosine + 7,8-Didemethyl-8-hydroxy-5-deazariboflavin => Dehydro coenzyme F420-0. Enolpyruvoyl-2-diphospho-5'-guanosine + 7,8-Didemethyl-8-hydroxy-5-deazariboflavin <=> GMP + Dehydro coenzyme F420-0 (R12648, EC 2.7.8.28). Catalysed by LPPG:FO 2-phospho-L-lactate transferase: cofD.
  Dehydro coenzyme F420-0 => Coenzyme F420-0. Coenzyme F420-0 + FMN <=> Dehydro coenzyme F420-0 + Reduced FMN (R12720, EC 1.3.8.17). Catalysed by dehydro coenzyme F420 reductase / coenzyme F420-0:L-glutamate ligase / coenzyme F420-1:gamma-L-glutamate ligase: OUQ99_05235.
  Formate => CO2. Formate + NAD+ <=> H+ + CO2 + NADH (R00519, EC 1.17.1.9). Catalysed by formate dehydrogenase major subunit: OUQ99_00120; formate dehydrogenase iron-sulfur subunit: OUQ99_00125.
  Formaldehyde => Formate. Formaldehyde + NAD+ + H2O <=> Formate + NADH + H+ (R00604, EC 1.2.1.46). Catalysed by glutathione-independent formaldehyde dehydrogenase: fdhA (OUQ99_02600).
  S-(Hydroxymethyl)glutathione => S-Formylglutathione. S-(Hydroxymethyl)glutathione + NAD+ <=> S-Formylglutathione + NADH + H+ (R06983, EC 1.1.1.284). Catalysed by S-(hydroxymethyl)glutathione dehydrogenase / alcohol dehydrogenase: OUQ99_16000.

## Modules complete in this genome
  Serine biosynthesis, glycerate-3P => serine (M00020)
